Pyruvate fermentation in Duffyella gerundensis

Class: Fermentation. Proteins placed by automatic annotation (unreviewed entries).

Sub-pathway: formate from pyruvate
Step 1 of 1: formate C-acetyltransferase (EC 2.3.1.54). Genes: pflB (EM595_1283, A0A0U5E8I1)
  formate + acetyl-CoA = pyruvate + CoA [RHEA:11844]
